Pathway: Exopolysaccharide biosynthesis - Parolsenella catena
KEGG pathway pcat00543
Organism: Parolsenella catena (Prokaryotes > Bacteria > Actinomycetota > Parolsenella)
Projected from a reference pathway through KEGG orthologs, so not all of it need apply to this organism.
Class: Metabolism > Glycan biosynthesis and metabolism

[Genes]
tagO (Pcatena_11190): UDP-phosphate N-acetyl-glucosaminyl transferase [K02851; EC 2.7.8.33, 2.7.8.35]
cysE (Pcatena_01680): serine acetyltransferase [K00640; EC 2.3.1.30]
